One subsystem of AGORA2 Mobiluncus holmesii ATCC 35242, a genome-scale metabolic model of Mobiluncus holmesii ATCC 35242, version 2.01: 39 reactions and 21 genes.
Reactions are grouped by the subsystem they have in other AGORA2 strains.

reaction | equation | compartment | EC | gene rule | PMID
apolipoprotein N-acyltransferase (phosphatidylethanolamine, periplasm) | applipoprotein + phosphatidylethanolamine (dihexadecanoyl, n-C16:0) <-> 2-Acyl-sn-glycero-3-phosphoethanolamine (n-C16:0) + proton + Lipoprotein | cytoplasm | - | HMPREF0576_RS03215 or HMPREF0576_RS03215 | -
apolipoprotein N-acyltransferase (phosphatidylglycerol, periplasm) | applipoprotein + Phosphatidylglycerol (dihexadecanoyl, n-C16:0) <-> 2-Acyl-sn-glycero-3-phosphoglycerol (n-C16:0) + proton + Lipoprotein | cytoplasm | - | HMPREF0576_RS03215 or HMPREF0576_RS03215 | -
glucosamine-1-phosphate N-acetyltransferase | Acetyl-CoA + D-Glucosamine 1-phosphate -> N-Acetyl-D-glucosamine 1-phosphate + Coenzyme A + proton | cytoplasm | 2.3.1.157 | HMPREF0576_RS00075 and HMPREF0576_RS00075 | -
glutamine synthetase (uaaAgld) | ATP + Ammonium + Undecaprenyl-diphospho-N-acetylmuramoyl-(N-acetylglucosamine)-L-alanyl-D-glutamyl-L-lysyl-D-alanyl-D-alanine -> ADP + proton + hydrogenphosphate + Undecaprenyl-diphospho-N-acetylmuramoyl-(N-acetylglucosamine)-L-alanyl-D-glutaminyl-L-lysyl-D-alanyl-D-alanine | cytoplasm | 6.3.1.2 | HMPREF0576_RS03705 or HMPREF0576_RS03510 | -
murein D,D-carboxypeptidase (murein5px4p) (periplasm) | Water + two disacharide linked murein units, pentapeptide crosslinked tetrapeptide (A2pm->D-ala) (middle of chain) <-> D-alanine + two disacharide linked murein units, tetrapeptide corsslinked tetrapeptide (A2pm->D-ala) (middle of chain) | cytoplasm | - | HMPREF0576_RS07900 or HMPREF0576_RS00290 | -
murein D,D-carboxypeptidase (murein5p4p) (periplasm) | Water + two linked disacharide pentapeptide and tetrapeptide murein units (uncrosslinked, middle of chain) <-> D-alanine + two linked disacharide tetrapeptide murein units (uncrosslinked, middle of chain) | cytoplasm | - | HMPREF0576_RS00290 or HMPREF0576_RS07900 | -
murein D,D-endopeptidase (murein4px4p) (periplasm) | Water + two disacharide linked murein units, tetrapeptide corsslinked tetrapeptide (A2pm->D-ala) (middle of chain) <-> two linked disacharide tetrapeptide murein units (uncrosslinked, middle of chain) | cytoplasm | - | HMPREF0576_RS00290 or HMPREF0576_RS07900 | -
murein D,D-endopeptidase (murein4px4px4p) (periplasm) | Water + three disacharide linked murein units (tetrapeptide crosslinked tetrapeptide (A2pm->D-ala) & tetrapeptide corsslinked tetrapepti... <Preview truncated at 128 characters> <-> three disacharide linked murein units (tetrapeptide crosslinked tetrapeptide (A2pm->D-ala), one uncrosslinked tetrapaptide) (mid... <Preview truncated at 128 characters> | cytoplasm | - | HMPREF0576_RS07900 or HMPREF0576_RS00290 | -
phosphoglucosamine mutase | D-Glucosamine 1-phosphate <-> D-Glucosamine 6-phosphate | cytoplasm | 5.4.2.10 | HMPREF0576_RS00900 | -
DTDP-4-Dehydrorhamnose 3, 5-Epimerase | dTDP-4-dehydro-6-deoxy-alpha-D-glucose(2-) -> dTDP-4-dehydro-6-deoxy-L-mannose(2-) | cytoplasm | 5.1.3.13 | HMPREF0576_RS06050 | -
dTDP-6-deoxy-L-mannose:NADP+ 4-oxidoreductase | GDP-L-rhamnose + Nicotinamide adenine dinucleotide phosphate <-> GDP-4-oxo-L-rhamnose + proton + Nicotinamide adenine dinucleotide phosphate - reduced | cytoplasm | - | HMPREF0576_RS05975 | -
myristoyl-lipoteichoic acid synthesis (n=24), linked, N-acetylglucosamine substituted | Myristoyllipoteichoic acid (n=24), linked, unsubstituted + 24 UDP-N-acetyl-alpha-D-glucosamine(2-) <-> 24 proton + Myristoyllipoteichoic acid (n=24), linked, N-acetyl-D-glucosamine + 24 UDP | cytoplasm | 2.7.8.- | HMPREF0576_RS05870 | -
palmitoyl-lipoteichoic acid synthesis (n=24), linked, N-acetylglucosamine substituted | Palmitoyllipoteichoic acid (n=24), linked, unsubstituted + 24 UDP-N-acetyl-alpha-D-glucosamine(2-) <-> 24 proton + Palmitoyllipoteichoic acid (n=24), linked, N-acetyl-D-glucosamine + 24 UDP | cytoplasm | 2.7.8.- | HMPREF0576_RS05870 | -
stearoyl-lipoteichoic acid synthesis (n=24), linked, N-acetylglucosamine substituted | Stearoyllipoteichoic acid (n=24), linked, unsubstituted + 24 UDP-N-acetyl-alpha-D-glucosamine(2-) <-> 24 proton + Stearoyllipoteichoic acid (n=24), linked, N-acetyl-D-glucosamine + 24 UDP | cytoplasm | 2.7.8.- | HMPREF0576_RS05870 | -
anteisopentadecanoyl-lipoteichoic acid synthesis (n=24), linked, N-acetylglucosamine substituted | Anteisopentadecanoyllipoteichoic acid (n=24), linked, unsubstituted + 24 UDP-N-acetyl-alpha-D-glucosamine(2-) <-> Anteisopentadecanoyllipoteichoic acid (n=24), linked, N-acetyl-D-glucosamine + 24 proton + 24 UDP | cytoplasm | 2.7.8.- | HMPREF0576_RS05870 | -
anteisoheptadecanoyl-lipoteichoic acid synthesis (n=24), linked, N-acetylglucosamine substituted | Anteisoheptadecanoyllipoteichoic acid (n=24), linked, unsubstituted + 24 UDP-N-acetyl-alpha-D-glucosamine(2-) <-> Anteisoheptadecanoyllipoteichoic acid (n=24), linked, N-acetyl-D-glucosamine + 24 proton + 24 UDP | cytoplasm | 2.7.8.- | HMPREF0576_RS05870 | -
isotetradecanoyl-lipoteichoic acid synthesis (n=24), linked, N-acetylglucosamine substituted | Isotetradecanoyllipoteichoic acid (n=24), linked, unsubstituted + 24 UDP-N-acetyl-alpha-D-glucosamine(2-) <-> 24 proton + Isotetradecanoyllipoteichoic acid (n=24), linked, N-acetyl-D-glucosamine + 24 UDP | cytoplasm | 2.7.8.- | HMPREF0576_RS05870 | -
isopentadecanoyl-lipoteichoic acid synthesis (n=24), linked, N-acetylglucosamine substituted | Isopentadecanoyllipoteichoic acid (n=24), linked, unsubstituted + 24 UDP-N-acetyl-alpha-D-glucosamine(2-) <-> 24 proton + Isopentadecanoyllipoteichoic acid (n=24), linked, N-acetyl-D-glucosamine + 24 UDP | cytoplasm | 2.7.8.- | HMPREF0576_RS05870 | -
isohexadecanoyl-lipoteichoic acid synthesis (n=24), linked, N-acetylglucosamine substituted | Isohexadecanoyllipoteichoic acid (n=24), linked, unsubstituted + 24 UDP-N-acetyl-alpha-D-glucosamine(2-) <-> 24 proton + Isohexadecanoyllipoteichoic acid (n=24), linked, N-acetyl-D-glucosamine + 24 UDP | cytoplasm | 2.7.8.- | HMPREF0576_RS05870 | -
isoheptadecanoyl-lipoteichoic acid synthesis (n=24), linked, N-acetylglucosamine substituted | Isoheptadecanoyllipoteichoic acid (n=24), linked, unsubstituted + 24 UDP-N-acetyl-alpha-D-glucosamine(2-) <-> 24 proton + Isoheptadecanoyllipoteichoic acid (n=24), linked, N-acetyl-D-glucosamine + 24 UDP | cytoplasm | 2.7.8.- | HMPREF0576_RS05870 | -
Teichoic acid D-alanine substituted export | Peptidoglycan polymer (n-1 subunits) + Prenol-45n teichoic acid-alanine substituted <-> glycerol teichoic acid (n=45), linked, D-ala substituted + Undecaprenyl phosphate | cytoplasm | - | HMPREF0576_RS06035 | -
UDP-N-acetylglucosamine:undecaprenylphosphate N-acetylglucosamine -1-phosphate transferase | UDP-N-acetyl-alpha-D-glucosamine(2-) + Undecaprenyl phosphate -> UMP + Undecaprenyl diphospho N-acetyl-glucosamine | cytoplasm | 2.7.8.33 | HMPREF0576_RS05870 | -
phospho-N-acetylmuramoyl-pentapeptide-transferase (gamma-glutamate) | UDP-N-acetylmuramoyl-L-alanyl-gamma-D-glutamyl-L-lysyl-D-alanyl-D-alanine + Undecaprenyl phosphate -> Undecaprenyl-diphospho-N-acetylmuramoyl-L-alanyl-gamma-D-glutamyl-L-lysyl-D-alanyl-D-alanine + UMP | cytoplasm | 2.7.8.13 | HMPREF0576_RS03755 | -
UDP-N-acetylglucosamine-N-acetylmuramyl-(pentapeptide)pyrophosphoryl-undecaprenol N-acetylglucosamine transferase | Undecaprenyl-diphospho-N-acetylmuramoyl-L-alanyl-gamma-D-glutamyl-L-lysyl-D-alanyl-D-alanine + UDP-N-acetyl-alpha-D-glucosamine(2-) -> proton + Undecaprenyl-diphospho-N-acetylmuramoyl-(N-acetylglucosamine)-L-alanyl-gamma-D-glutamyl-L-lysyl-D-alanyl-D-alanine + UDP | cytoplasm | 2.4.1.227 | HMPREF0576_RS03740 | -
glutamine synthetase (uaaGgla) | ATP + Ammonium + Undecaprenyl-diphospho-N-acetylmuramoyl-(N-acetylglucosamine)-L-alanyl-gamma-D-glutamyl-L-lysyl-D-alanyl-D-alanine -> ADP + proton + hydrogenphosphate + Undecaprenyl-diphospho-N-acetylmuramoyl-(N-acetylglucosamine)-L-alanyl-D-isoglutaminyl-L-lysyl-D-alanyl-D-alanine | cytoplasm | 6.3.1.2 | HMPREF0576_RS03705 or HMPREF0576_RS03510 | -
phospho-N-acetylmuramoyl-pentapeptide-transferase (meso-2,6-diaminopimelate) | Undecaprenyl phosphate + UDP-N-acetylmuramoyl-L-alanyl-D-glutamyl-meso-2,6-diaminopimeloyl-D-alanyl-D-alanine -> Undecaprenyl-diphospho-N-acetylmuramoyl-L-alanyl-D-glutamyl-meso-2,6-diaminopimeloyl-D-alanyl-D-alanine + UMP | cytoplasm | 2.7.8.13 | HMPREF0576_RS03755 | -
UDP-N-acetylglucosamine-N-acetylmuramyl-(pentapeptide)pyrophosphoryl-undecaprenol N-acetylglucosamine transferase | UDP-N-acetyl-alpha-D-glucosamine(2-) + Undecaprenyl-diphospho-N-acetylmuramoyl-L-alanyl-D-glutamyl-meso-2,6-diaminopimeloyl-D-alanyl-D-alanine -> proton + Undecaprenyl-diphospho-N-acetylmuramoyl-(N-acetylglucosamine)-L-ala-D-glu-meso-2,6-diaminopimeloyl-D-ala-D-ala + UDP | cytoplasm | 2.4.1.227 | HMPREF0576_RS03740 | -
glutamine synthetase (uaagmda) | ATP + Ammonium + Undecaprenyl-diphospho-N-acetylmuramoyl-(N-acetylglucosamine)-L-ala-D-glu-meso-2,6-diaminopimeloyl-D-ala-D-ala -> ADP + proton + hydrogenphosphate + Undecaprenyl-diphospho-N-acetylmuramoyl-(N-acetylglucosamine)-L-alanyl-D-glutaminyl-meso-2,6-diaminopimeloyl-D-alanyl-D-alanine | cytoplasm | 6.3.1.2 | HMPREF0576_RS03510 or HMPREF0576_RS03705 | -
Peptidoglycan subunit synthesis | Peptidoglycan polymer (n-1 subunits) + proton + Undecaprenyl-diphospho-N-acetylmuramoyl-(N-acetylglucosamine)-L-ala-D-glu-meso-2,6-diaminopimeloyl-D-ala-D-ala -> Peptidoglycan polymer (n subunits) + Carbon dioxide + Undecaprenyl diphosphate | cytoplasm | - | HMPREF0576_RS07750 or HMPREF0576_RS07530 | -
undecaprenyl-diphosphatase | Water + Undecaprenyl diphosphate -> proton + hydrogenphosphate + Undecaprenyl phosphate | cytoplasm | 3.6.1.27 | HMPREF0576_RS08905 | -
Teichoic acid glucose substituted export | Peptidoglycan polymer (n-1 subunits) + Prenol-45n teichoic acid-glucose substituted <-> glycerol teichoic acid (n=45), linked, glucose substituted + Undecaprenyl phosphate | cytoplasm | - | HMPREF0576_RS06035 | -
Teichoic acid unsubstituted export | Peptidoglycan polymer (n-1 subunits) + Prenol-45n teichoic acid <-> glycerol teichoic acid (n=45), linked, unsubstituted + Undecaprenyl phosphate | cytoplasm | - | HMPREF0576_RS06035 | -
UDP-N-acetylmuramoyl-L-alanyl-D-glutamyl-L-lysine:alanyl-D-alanine | D-Alanyl-D-alanine + ATP + UDP-N-acetylmuramoyl-L-alanyl-gamma-D-glutamyl-L-lysine <-> ADP + proton + hydrogenphosphate + UDP-N-acetylmuramoyl-L-alanyl-gamma-D-glutamyl-L-lysyl-D-alanyl-D-alanine | cytoplasm | - | HMPREF0576_RS03760 | -
UDP-N-acetylenolpyruvoylglucosamine reductase | proton + Nicotinamide adenine dinucleotide phosphate - reduced + UDP-N-acetyl-3-O-(1-carboxyvinyl)-D-glucosamine -> Nicotinamide adenine dinucleotide phosphate + UDP-N-acetylmuramate | cytoplasm | 1.1.1.158 | HMPREF0576_RS06290 | -
UDP-N-acetylmuramoyl-L-alanine synthetase | L-alanine + ATP + UDP-N-acetylmuramate -> ADP + proton + hydrogenphosphate + UDP-N-acetylmuramoyl-L-alanine | cytoplasm | 6.3.2.8 | HMPREF0576_RS03735 | -
UDP-N-acetylmuramoyl-L-alanyl-D-glutamate synthetase | ATP + D-Glutamate + UDP-N-acetylmuramoyl-L-alanine -> ADP + proton + hydrogenphosphate + UDP-N-acetylmuramoyl-L-alanyl-D-glutamate | cytoplasm | 6.3.2.9 | HMPREF0576_RS03750 | -
UDP-N-acetylmuramoyl-L-alanyl-D-glutamyl-meso-2,6-diaminopimelate synthetase | meso-2,6-Diaminoheptanedioate + ATP + UDP-N-acetylmuramoyl-L-alanyl-D-glutamate -> ADP + proton + hydrogenphosphate + UDP-N-acetylmuramoyl-L-alanyl-D-gamma-glutamyl-meso-2,6-diaminopimelate | cytoplasm | 6.3.2.13 | HMPREF0576_RS03765 | -
UDP-N-acetylmuramoyl-L-alanyl-D-glutamyl-meso-2,6-diaminopimeloyl-D-alanyl-D-alanine synthetase | D-Alanyl-D-alanine + ATP + UDP-N-acetylmuramoyl-L-alanyl-D-gamma-glutamyl-meso-2,6-diaminopimelate -> ADP + proton + hydrogenphosphate + UDP-N-acetylmuramoyl-L-alanyl-D-glutamyl-meso-2,6-diaminopimeloyl-D-alanyl-D-alanine | cytoplasm | 6.3.2.15 | HMPREF0576_RS03760 | -
Undecaprenyl diphosphate synthase | Farnesyl diphosphate + 8 Isopentenyl diphosphate -> 8 Diphosphate + Undecaprenyl diphosphate | cytoplasm | 2.5.1.31 | - | -

Genes: HMPREF0576_RS05870, HMPREF0576_RS03215, HMPREF0576_RS00075, HMPREF0576_RS03705, HMPREF0576_RS03510, HMPREF0576_RS07900, HMPREF0576_RS00290, HMPREF0576_RS03755, HMPREF0576_RS07750, HMPREF0576_RS07530, HMPREF0576_RS00900, HMPREF0576_RS06050, HMPREF0576_RS05975, HMPREF0576_RS06035, HMPREF0576_RS03765, HMPREF0576_RS03760, HMPREF0576_RS03740, HMPREF0576_RS03750, HMPREF0576_RS03735, HMPREF0576_RS06290, HMPREF0576_RS08905

Subsystem: Cell wall biosynthesis